Vesicle trafficking > multi-pathway trafficking regulation > vesicle tethering > RAB-GTPase activation
Solanum lycopersicum, MapMan bin assignment (MapMan store resource 539)

Identifier: 22.5.2.2
Parent bin: Vesicle trafficking > multi-pathway trafficking regulation > vesicle tethering
Child terms with annotated genes: Vesicle trafficking > multi-pathway trafficking regulation > vesicle tethering > RAB-GTPase activation > RAB-GTPase-activating protein (RAB-GAP) (22)

Vesicle trafficking > multi-pathway trafficking regulation > vesicle tethering > RAB-GTPase activation > RAB-GTPase-activating protein (RAB-GAP) (22):
LOC101243683, LOC101244685, LOC101250774, LOC101251919, LOC101254845, LOC101255750, LOC101256081, LOC101256842, LOC101258656, LOC101259814, LOC101260951, LOC101261487, LOC101262565, LOC101263416, LOC101263918, LOC101265340, LOC101268585, Solyc02g014450, Solyc03g058470, Solyc07g064230, Solyc09g007160, Solyc09g092070
